One subsystem of AGORA2 Parabacteroides merdae ERR1022364, a genome-scale metabolic model of Parabacteroides merdae ERR1022364, version 2.01: 3 reactions and 7 genes.
Reactions are grouped by the subsystem they have in other AGORA2 strains.

- NAD+ + Prephenate => 3-(4-hydroxyphenyl)pyruvate + CO2 + NADH in the cytoplasm. prephenate dehydrogenase (EC 1.3.1.12), encoded by ERR1022364.contigs.RAST.CDS.646.
- 2-Oxoglutarate + L-tyrosine <=> 3-(4-hydroxyphenyl)pyruvate + L-glutamate in the cytoplasm. Tyrosine Transaminase (EC 2.6.1.1, 2.6.1.5, 2.6.1.57, 2.6.1.9), encoded by ERR1022364.contigs.RAST.CDS.1076 or ERR1022364.contigs.RAST.CDS.2909 or ERR1022364.contigs.RAST.CDS.316 or ERR1022364.contigs.RAST.CDS.966 or ERR1022364.contigs.RAST.CDS.648 or ERR1022364.contigs.RAST.CDS.648 or (unknown gene and ERR1022364.contigs.RAST.CDS.1219).
- NADP+ + Prephenate => 3-(4-hydroxyphenyl)pyruvate + CO2 + NADPH in the cytoplasm. PrephenateNADP+ oxidoreductase(decarboxylating) (EC 1.3.1.13), encoded by ERR1022364.contigs.RAST.CDS.646.

Genes: ERR1022364.contigs.RAST.CDS.646, ERR1022364.contigs.RAST.CDS.1076, ERR1022364.contigs.RAST.CDS.2909, ERR1022364.contigs.RAST.CDS.316, ERR1022364.contigs.RAST.CDS.966, ERR1022364.contigs.RAST.CDS.648, ERR1022364.contigs.RAST.CDS.1219

Subsystem: Tyrosine metabolism